# Azin1
Organism: Rattus norvegicus (translated from human by orthology)
Identifier: F7FJZ4

Regulation collected from pathway and interaction resources:
- Binding partners, no direction known: Oaz2 [HINT, IntAct, SPIKE; PMID 17353931, 33961781, 17145710]